Riboflavin biosynthesis in Gelidibacter maritimus

Class: Cofactor biosynthesis. Proteins placed by automatic annotation (unreviewed entries).

Sub-pathway: 2-hydroxy-3-oxobutyl phosphate from D-ribulose 5-phosphate
Step 1 of 1: 3,4-dihydroxy-2-butanone-4-phosphate synthase (EC 4.1.99.12). Genes: ribB (H3Z82_01845, A0A7W2R2Z9)
  D-ribulose 5-phosphate = (2S)-2-hydroxy-3-oxobutyl phosphate + formate + H(+) [RHEA:18457]

Sub-pathway: 5-amino-6-(D-ribitylamino)uracil from GTP
Step 2 of 4: diaminohydroxyphosphoribosylaminopyrimidine deaminase (EC 3.5.4.26); 5-amino-6-(5-phosphoribosylamino)uracil reductase (EC 1.1.1.193). Genes: ribD (H3Z82_00135, A0A7W2M1V3)
  2,5-diamino-6-hydroxy-4-(5-phosphoribosylamino)-pyrimidine + H2O + H(+) = 5-amino-6-(5-phospho-D-ribosylamino)uracil + NH4(+) [RHEA:21868]
  5-amino-6-(5-phospho-D-ribitylamino)uracil + NADP(+) = 5-amino-6-(5-phospho-D-ribosylamino)uracil + NADPH + H(+) [RHEA:17845]

Sub-pathway: riboflavin from 2-hydroxy-3-oxobutyl phosphate and 5-amino-6-(D-ribitylamino)uracil
Step 1 of 2: 6,7-dimethyl-8-ribityllumazine synthase (EC 2.5.1.78). Genes: ribH (H3Z82_16100, A0A7W2M7T1)
  (2S)-2-hydroxy-3-oxobutyl phosphate + 5-amino-6-(D-ribitylamino)uracil = 6,7-dimethyl-8-(1-D-ribityl)lumazine + phosphate + 2 H2O + H(+) [RHEA:26152]
